A KEGG organism pathway
Organism: Hoskinsella hominis (Prokaryotes > Bacteria > other Bacillota > Hoskinsella)
Derived from the reference map by orthology, which does not show that the pathway is active here.

## Reaction sequence 1 (genes listed for only part of it)
(1) L-Aspartate => Iminoaspartate. L-Aspartate + Oxygen <=> Iminoaspartate + Hydrogen peroxide (R00481, EC 1.4.3.16). Catalysed by L-aspartate oxidase: H9Q80_13055.
(2) Iminoaspartate => Quinolinate. Quinolinate + 2 H2O + Orthophosphate <=> Iminoaspartate + Glycerone phosphate (R04292, EC 2.5.1.72). Catalysed by quinolinate synthase: nadA (H9Q80_13050).
(3) Quinolinate => Nicotinate D-ribonucleotide. Nicotinate D-ribonucleotide + Diphosphate + CO2 <=> Quinolinate + 5-Phospho-alpha-D-ribose 1-diphosphate (R03348, EC 2.4.2.19). Catalysed by nicotinate-nucleotide pyrophosphorylase (carboxylating): nadC (H9Q80_13060).
(4) Nicotinate D-ribonucleotide <=> Deamino-NAD+. Reaction R03005. No gene is listed for this step.
(5) Deamino-NAD+ => NAD+. ATP + Deamino-NAD+ + L-Glutamine + H2O <=> AMP + Diphosphate + NAD+ + L-Glutamate (R00257, EC 6.3.5.1). Catalysed by NAD+ synthase (glutamine-hydrolysing): H9Q80_13870.

## Further reactions
  Nicotinate D-ribonucleotide <=> Nicotinate. Nicotinate D-ribonucleotide + Diphosphate + ADP + Orthophosphate <=> Nicotinate + 5-Phospho-alpha-D-ribose 1-diphosphate + ATP + H2O + H+ (R01724, EC 6.3.4.21). Catalysed by nicotinate phosphoribosyltransferase: H9Q80_07675, H9Q80_14905.
  Nicotinate D-ribonucleotide => Nicotinate D-ribonucleoside. Nicotinate D-ribonucleotide + H2O <=> Nicotinate D-ribonucleoside + Orthophosphate (R03346, EC 3.1.3.5). Catalysed by 5'-nucleotidase: H9Q80_17525.
  Nicotinate D-ribonucleoside <=> Nicotinate. Nicotinate D-ribonucleoside + Orthophosphate <=> Nicotinate + alpha-D-Ribose 1-phosphate + H+ (R02295, EC 2.4.2.1). Catalysed by purine-nucleoside phosphorylase: deoD (H9Q80_11930).
  Deamino-NAD+ => Nicotinate D-ribonucleotide. Deamino-NAD+ + H2O <=> AMP + Nicotinate D-ribonucleotide (R03004, EC 3.6.1.22). Catalysed by NAD+ diphosphatase: H9Q80_08360.
  NAD+ => Nicotinamide D-ribonucleotide. NAD+ + H2O <=> AMP + Nicotinamide D-ribonucleotide (R00103, EC 3.6.1.22). Catalysed by NAD+ diphosphatase: H9Q80_08360.
  NAD+ => Nicotinamide. NAD+ + Histone N6-acetyl-L-lysine + H2O <=> Nicotinamide + Histone-L-lysine + O-Acetyl-ADP-ribose + H+ (R10633, EC 2.3.1.286). Catalysed by NAD-dependent protein deacetylase/lipoamidase: H9Q80_14995.
  NAD+ => Nicotinamide. NAD+ + Protein N6-acetyl-L-lysine + H2O <=> Nicotinamide + Protein lysine + O-Acetyl-ADP-ribose + H+ (R10634, EC 2.3.1.286). Catalysed by NAD-dependent protein deacetylase/lipoamidase: H9Q80_14995.
  Nicotinamide D-ribonucleotide => Nicotinamide-beta-riboside. Nicotinamide D-ribonucleotide + H2O <=> Nicotinamide-beta-riboside + Orthophosphate (R02323, EC 3.1.3.5). Catalysed by 5'-nucleotidase: H9Q80_17525.
  Nicotinamide-beta-riboside <=> Nicotinamide. Nicotinamide-beta-riboside + Orthophosphate <=> Nicotinamide + alpha-D-Ribose 1-phosphate (R02294, EC 2.4.2.1). Catalysed by purine-nucleoside phosphorylase: deoD.

Name of this pathway: Nicotinate and nicotinamide metabolism - Hoskinsella hominis
KEGG pathway ehn00760
Class: Metabolism > Metabolism of cofactors and vitamins
